Pathway: Flagellar assembly - Sinirhodobacter sp. HNIBRBA609
KEGG pathway sinr02040
Organism: Sinirhodobacter sp. HNIBRBA609 (Prokaryotes > Bacteria > Alphaproteobacteria > Paenirhodobacter)
The steps and any description are KEGG's general ones. This genome's genes are matched to them by orthology.
Class: Cellular Processes > Cell motility

Genes
- fliE (O5O51_00770): flagellar hook-basal body complex protein FliE [K02408]
- fliF (O5O51_00980): flagellar basal-body MS-ring/collar protein FliF [K02409]
- O5O51_08885: flagellar motor switch protein FliG [K02410]
- O5O51_00785: FliI/YscN family ATPase [K02412; EC 7.4.2.8]
- O5O51_00740: flagellar basal body-associated FliL family protein [K02415]
- O5O51_00985: flagellar basal body-associated FliL family protein [K02415]
- O5O51_04030: FliM/FliN family flagellar motor C-terminal domain-containing protein [K02416]
- O5O51_00970: FliM/FliN family flagellar motor switch protein [K02417]
- fliP (O5O51_00965): flagellar type III secretion system pore protein FliP [K02419]
- O5O51_00765: flagellar biosynthetic protein FliQ [K02420]
- O5O51_00725: flagellar biosynthetic protein FliR [K02421]
- flhA (O5O51_00720): flagellar biosynthesis protein FlhA [K02400]
- O5O51_00730: flagellar type III secretion system protein FlhB [K02401]
- flgA (O5O51_00750): flagellar basal body P-ring formation chaperone FlgA [K02386]
- O5O51_00780: FlgB family protein [K02387]
- flgC (O5O51_00775): flagellar basal body rod protein FlgC [K02388]
- flgD (O5O51_00840): flagellar hook assembly protein FlgD [K02389]
- O5O51_01175: flagellar hook-basal body complex protein [K02390]
- O5O51_00760: flagellar hook-basal body complex protein [K02391]
- flgG (O5O51_00755): flagellar basal-body rod protein FlgG [K02392]
- flgH (O5O51_00745): flagellar basal body L-ring protein FlgH [K02393]
- O5O51_01190: flagellar basal body P-ring protein FlgI [K02394]
- O5O51_00830: rod-binding protein [K02395]
- flgK (O5O51_01180): flagellar hook-associated protein FlgK [K02396]
- O5O51_01185: flagellin [K02397]
- O5O51_00820: flagellin [K02406]
- motA (O5O51_01000): flagellar motor stator protein MotA [K02556]
- O5O51_01170: chemotaxis protein MotB [K02557]
- rpoD (O5O51_11940): RNA polymerase sigma factor RpoD [K03086]
- O5O51_00835: flagellar hook-length control protein FliK
